Glutathione metabolism - Paracoccus suum
KEGG pathway pars00480
Organism: Paracoccus suum (Prokaryotes > Bacteria > Alphaproteobacteria > Paracoccus)
The steps and any description are KEGG's general ones. This genome's genes are matched to them by orthology.
Only part of this genome's gene assignments is listed here.
Class: Metabolism > Metabolism of other amino acids

## Glutathione biosynthesis, glutamate => glutathione (module M00118, complete in this genome)
1. L-Glutamate => gamma-L-Glutamyl-L-cysteine. ATP + L-Glutamate + L-Cysteine <=> ADP + Orthophosphate + gamma-L-Glutamyl-L-cysteine (R00894, EC 6.3.2.2). Catalysed by glutamate---cysteine ligase: DRW48_02905.
2. gamma-L-Glutamyl-L-cysteine => Glutathione. ATP + gamma-L-Glutamyl-L-cysteine + Glycine <=> ADP + Orthophosphate + Glutathione (R00497, EC 6.3.2.3). Catalysed by glutathione synthase: DRW48_02145.

## Further reactions
  5-Oxoproline => L-Glutamate. ATP + 5-Oxoproline + 2 H2O <=> ADP + Orthophosphate + L-Glutamate (R00251, EC 3.5.2.9). Catalysed by 5-oxoprolinase (ATP-hydrolysing): DRW48_14285.
  NADPH + Glutathione disulfide => NADP+ + Glutathione. 2 Glutathione + NADP+ <=> Glutathione disulfide + NADPH + H+ (R00115, EC 1.8.1.7). Catalysed by glutathione reductase (NADPH): DRW48_09345.
  Glutathione => Cys-Gly + L-Glutamate. Glutathione + H2O <=> Cys-Gly + L-Glutamate (R00494, EC 3.4.19.13). Catalysed by gamma-glutamyltranspeptidase / glutathione hydrolase: DRW48_09955.
  Cys-Gly => Glycine + L-Cysteine. Cys-Gly + H2O <=> L-Cysteine + Glycine (R00899, EC 3.4.11.1, 3.4.11.2). Catalysed by leucyl aminopeptidase: DRW48_01055, DRW48_02390; aminopeptidase N: DRW48_12540.
  Glutathione + L-Amino acid => (5-L-Glutamyl)-L-amino acid + Cys-Gly. Glutathione + L-Amino acid <=> Cys-Gly + (5-L-Glutamyl)-L-amino acid (R01262, EC 2.3.2.2). Catalysed by gamma-glutamyltranspeptidase / glutathione hydrolase: DRW48_09955.
  RX + Glutathione => R-S-Glutathione. RX + Glutathione <=> Halide + R-S-Glutathione (R03522, EC 2.5.1.18). Catalysed by glutathione S-transferase: DRW48_02490, DRW48_02700, DRW48_05440, DRW48_06125, DRW48_06865, DRW48_12070, DRW48_13085.
  R-S-Glutathione => R-S-Cysteinylglycine + L-Glutamate. R-S-Glutathione + H2O <=> R-S-Cysteinylglycine + L-Glutamate (R03916, EC 2.3.2.2). Catalysed by gamma-glutamyltranspeptidase / glutathione hydrolase: DRW48_09955.
  R-S-Cysteinylglycine => S-Substituted L-cysteine + Glycine. R-S-Cysteinylglycine + H2O <=> S-Substituted L-cysteine + Glycine (R04951, EC 3.4.11.1, 3.4.11.2). Catalysed by leucyl aminopeptidase: DRW48_01055, DRW48_02390; aminopeptidase N: DRW48_12540.
  Glutathione <=> Cys-Gly + 5-Oxoproline (R11861, EC 4.3.2.7). Catalysed by glutathione-specific gamma-glutamylcyclotransferase: DRW48_12020.
  Glutathione => Glutathione disulfide. 2 Glutathione + ROOH <=> Glutathione disulfide + H2O + ROH (R12578, EC 1.11.1.27). Catalysed by glutaredoxin/glutathione-dependent peroxiredoxin: DRW48_01505.
  NADP+ => NADPH. Isocitrate + NADP+ <=> 2-Oxoglutarate + CO2 + NADPH + H+ (R00267, EC 1.1.1.42). Catalysed by isocitrate dehydrogenase: DRW48_08790.
  NADP+ => NADPH. beta-D-Glucose 6-phosphate + NADP+ <=> D-Glucono-1,5-lactone 6-phosphate + NADPH + H+ (R02736, EC 1.1.1.363, 1.1.1.49). Catalysed by glucose-6-phosphate 1-dehydrogenase: zwf (DRW48_07750).
  L-Ornithine => Putrescine. L-Ornithine <=> Putrescine + CO2 (R00670, EC 4.1.1.17). Catalysed by ornithine decarboxylase: DRW48_02670.

## Modules complete in this genome
  Glutathione biosynthesis, glutamate => glutathione (M00118)
